Organism: Arachidicoccus rhizosphaerae. Proteins placed by automatic annotation (unreviewed entries).

Sub-pathway: CoA from (R)-pantothenate
Step 1 of 5: pantothenate kinase (EC 2.7.1.33). Genes: coaX (SAMN05192529_10582, A0A1H3XE37)
  (R)-pantothenate + ATP = (R)-4'-phosphopantothenate + ADP + H(+) [RHEA:16373]
Step 3 of 5: phosphopantothenoylcysteine decarboxylase (EC 4.1.1.36); phosphopantothenate--cysteine ligase (CTP) (EC 6.3.2.5). Genes: coaBC (SAMN05192529_10483, A0A1H3WZE8)
  N-[(R)-4-phosphopantothenoyl]-L-cysteine + H(+) = (R)-4'-phosphopantetheine + CO2 [RHEA:16793]
  (R)-4'-phosphopantothenate + L-cysteine + CTP = N-[(R)-4-phosphopantothenoyl]-L-cysteine + CMP + diphosphate + H(+) [RHEA:19397]
Step 4 of 5: pantetheine-phosphate adenylyltransferase (EC 2.7.7.3). Genes: coaD (SAMN05192529_102182, A0A1H3W6W9)
  (R)-4'-phosphopantetheine + ATP + H(+) = 3'-dephospho-CoA + diphosphate [RHEA:19801]
Step 5 of 5: dephospho-CoA kinase (EC 2.7.1.24). Genes: coaE (SAMN05192529_11049, A0A1H3Z6G3)
  3'-dephospho-CoA + ATP = ADP + CoA + H(+) [RHEA:18245]

Pathway: coenzyme A biosynthesis (cofactor biosynthesis) in Arachidicoccus rhizosphaerae.
